Pathway: Axon guidance - Peromyscus leucopus (white-footed mouse)
KEGG pathway pleu04360
Organism: Peromyscus leucopus (white-footed mouse) (Eukaryotes > Animals > Mammals > Rodents)
The steps and any description are KEGG's general ones. This genome's genes are matched to them by orthology.
Class: Organismal Systems > Development and regeneration

Axon guidance represents a key stage in the formation of neuronal network. Axons are guided by a variety of guidance factors, such as netrins, ephrins, Slits, and semaphorins. These guidance cues are read by growth cone receptors, and signal transduction pathways downstream of these receptors converge onto the Rho GTPases to elicit changes in cytoskeletal organization that determine which way the growth cone will turn.

Interactions and regulation (reference wiring, genes placed by orthology)
Ntng1 binds Lrrc4c.
Ntn1 activates Dcc and the complex of Dcc + Unc5c group (Unc5c, Unc5a, Unc5b, Unc5d).
Dcc activates Plcg1/Plcg2.
Dcc activates Ptk2 by phosphorylation.
Dcc binds Nck1.
Nck1 binds Pak1 group (Pak1, Pak2, Pak3, Pak4, Pak5, Pak6).
Ptk2 activates Fyn and Src.
Src activates Rac1/Rac2/Rac3 and Cdc42/114691309 [CDC42]/114701275 [CDC42].
Cdc42/114691309 [CDC42]/114701275 [CDC42] activates Pak1 group and Ablim1/Ablim2/Ablim3.
Rac1/Rac2/Rac3 activates Pak1 group and Ablim1/Ablim2/Ablim3.
Fyn activates Rac1/Rac2/Rac3 and Cdc42/114691309 [CDC42]/114701275 [CDC42].
Fyn inhibits Rhoa/114700910 [RHOA].
Rhoa/114700910 [RHOA] activates Rock1/Rock2.
Plcg1/Plcg2 indirectly activates Calcium cation.
Calcium cation activates Ppp3ca group (Ppp3ca, Ppp3cc, Ppp3cb, Ppp3r2, Ppp3r1, 114698806 [PPP3C]).
Ppp3ca group activates Nfatc2/Nfatc3/Nfatc4 by dephosphorylation.
Ntng2 binds Lrrc4.
Rgma activates Neo1.
Rgma inhibits Lrig2.
Neo1 activates Ptk2.
Neo1 binds Arhgef12.
Ptk2 indirectly activates Rhoa/114700910 [RHOA].
Rock1/Rock2 activates Myl9/114696413 [MYL12]/114696416 [MYL12] by phosphorylation.
Lrig2 binds Neo1.
Ptk2 activates Dcc and Unc5c group by phosphorylation.
Unc5c group binds Ptpn11.
Src activates Dcc and Unc5c group by phosphorylation.
Efna2 group (Efna2, Efna5, Efna4, Efna1, Efna3) activates Rasa1, Fyn and Epha1 group (Epha1, Epha2, Epha3, Epha4, Epha5, Epha6, Epha7, Epha8).
Epha1 group activates Abl1, Rasa1 and Ngef.
Ngef activates Rhoa/114700910 [RHOA].
Ngef inhibits Rac1/Rac2/Rac3 and Cdc42/114691309 [CDC42]/114701275 [CDC42].
Rasa1 inhibits Hras group (Hras, Kras, Nras, 114685127 [HRAS], 114688488 [HRAS], 114693493 [HRAS], 114696553 [HRAS]).
Hras group indirectly activates Mapk1/Mapk3/114710523 [ERK].
Abl1 activates Enah.
Efnb3/Efnb2/Efnb1 activates Nck2 and Ephb1 group (Ephb1, Ephb2, Ephb3, Ephb4, Ephb6).
Efnb3/Efnb2/Efnb1 binds Rgs3.
Rgs3 inhibits Gnai3/Gnai1/Gnai2.
Nck2 activates Ptk2.
Ephb1 group activates Abl1, Rasa1 and Ngef.
Cxcl12 activates Cxcr4.
Cxcr4 activates Gnai3/Gnai1/Gnai2.
Slit1 activates Robo2 and Robo1.
Robo1 activates Srgap3/Srgap1/Srgap2 and the complex of Nck2 + Pak1 group.
The complex of Nck2 + Pak1 group activates Rac1/Rac2/Rac3.
Srgap3/Srgap1/Srgap2 inhibits Cdc42/114691309 [CDC42]/114701275 [CDC42].
Robo2 activates Srgap3/Srgap1/Srgap2 and the complex of Nck2 + Pak1 group.
Slit2 activates Robo2 and Robo1.
Robo3 inhibits Robo1.
Abl1 activates Enah, Robo2 and Robo1 by phosphorylation.
Pak1 group binds Nck2.
Sema3e group (Sema3e, Sema3a, Sema3d, Sema3f, Sema3g, Sema3c, Sema3b) activates Nrp1.
L1cam activates Nrp1.
Fes activates Plxna1 group (Plxna1, Plxna4, Plxna2, Plxna3) and the complex of Dpysl2/114702682 [DPYSL2] + Dpysl5 by phosphorylation.
Plxna1 group activates Rac1/Rac2/Rac3.
Plxna1 group binds Rnd1 and Nrp1.
Pak1 group activates Limk1/Limk2 by phosphorylation.
Limk1/Limk2 inhibits Cfl2/Cfl1/114704956 [CFL] by phosphorylation.
Rnd1 inhibits Rhoa/114700910 [RHOA].
Fyn activates Plxna1 group and Cdk5 by phosphorylation.
Cdk5 activates Dpysl2/114702682 [DPYSL2] by phosphorylation.
Rhod inhibits Rnd1.
Rhod binds Plxna1 group.
Dpysl5 binds Dpysl2/114702682 [DPYSL2].
Gsk3b activates Dpysl2/114702682 [DPYSL2] by phosphorylation.
Sema4d group (Sema4d, Sema4c, Sema4f, Sema4b, Sema4g) activates Plxnb2/Plxnb1/Plxnb3.
Plxnb2/Plxnb1/Plxnb3 inhibits Rac1/Rac2/Rac3 and Rras.
Plxnb2/Plxnb1/Plxnb3 binds Met, Rnd1 and Arhgef12.
Rras activates Rhoa/114700910 [RHOA].
Rhoa/114700910 [RHOA] indirectly activates Raf1.
Arhgef12 activates Rhoa/114700910 [RHOA].
Rnd1 activates Rhoa/114700910 [RHOA].
Sema7a activates Plxnc1 and Itgb1.
Itgb1 indirectly activates Ptk2.
Ptk2 indirectly activates Mapk1/Mapk3/114710523 [ERK].
Shh activates Ptch1 and Boc.
Ptch1 activates Smo.
Smo activates Prkca.
Smo indirectly activates Calcium cation.
Calcium cation activates Prkca.
Prkca activates Ilk by phosphorylation.
Boc activates Smo.
Smo indirectly activates Fyn/Src by phosphorylation.
Wnt5b/Wnt5a activates Fzd3 and Ryk/114688100 [RYK].
Ryk/114688100 [RYK] indirectly activates Calcium cation.
Calcium cation activates Camk2d group (Camk2d, Camk2b, Camk2g, Camk2a).
Fzd3 indirectly activates Calcium cation.
Wnt4 activates Fzd3.
Fzd3 indirectly activates Pik3cd group (Pik3cd, Pik3cb, Pik3ca, Pik3r2, Pik3r1, Pik3r3).
Pik3cd group indirectly activates Pdpk1.
Pdpk1 indirectly activates the complex of Prkcz + Pard6a/Pard6b/Pard6g + Pard3.
The complex of Prkcz + Pard6a/Pard6b/Pard6g + Pard3 inhibits Gsk3b by phosphorylation.
The complex of Bmp7 + 114692035 [GDF7] activates the complex of Bmpr1b + Bmpr2.
The complex of Bmpr1b + Bmpr2 activates Limk1.
Limk1 inhibits Cfl2/Cfl1/114704956 [CFL] by phosphorylation.
Trpc1 group (Trpc1, Trpc3, Trpc4, Trpc5, Trpc6) activates Bmpr2.
Ppp3ca group activates Ssh3/Ssh1/Ssh2.
Ssh3/Ssh1/Ssh2 activates Cfl2/Cfl1/114704956 [CFL] by dephosphorylation.
Pard3 binds the complex of Prkcz + Pard6a/Pard6b/Pard6g.

Genes
Rac3 (114680645): ras-related C3 botulinum toxin substrate 3 isoform X1 [K07861]
Ntn3 (114680776): netrin-3 [K06844]
Pdpk1 (114680796): 3-phosphoinositide-dependent protein kinase 1 isoform X1 [K06276; EC 2.7.11.1]
Nfatc3 (114681035): nuclear factor of activated T-cells, cytoplasmic 3 isoform X1 [K17333]
Pard6a (114681065): partitioning defective 6 homolog alpha isoform X1 [K06093]
Plxna1 (114681089): plexin-A1 [K06820]
Unc5c (114681705): netrin receptor UNC5C isoform X1 [K07521]
Bmpr1b (114681722): bone morphogenetic protein receptor type-1B isoform X1 [K13578; EC 2.7.11.30]
Src (114681835): proto-oncogene tyrosine-protein kinase Src isoform X1 [K05704; EC 2.7.10.2]
Myl9 (114681851): myosin regulatory light polypeptide 9 [K12755]
Ptpn11 (114681906): LOW QUALITY PROTEIN: tyrosine-protein phosphatase non-receptor type 11 [K07293; EC 3.1.3.48]
Plxnc1 (114681938): LOW QUALITY PROTEIN: plexin-C1 [K06572]
Camk2d (114682227): calcium/calmodulin-dependent protein kinase type II subunit delta isoform X1 [K04515; EC 2.7.11.17]
Mapk1 (114682732): mitogen-activated protein kinase 1 [K04371; EC 2.7.11.24]
Sema6c (114683218): LOW QUALITY PROTEIN: semaphorin-6C [K06842]
Ppp3ca (114683255): serine/threonine-protein phosphatase 2B catalytic subunit alpha isoform isoform X1 [K04348; EC 3.1.3.16]
Rgs3 (114683712): regulator of G-protein signaling 3 isoform X1 [K07524]
Ilk (114683843): integrin-linked protein kinase isoform X1 [K06272; EC 2.7.11.1]
Slit3 (114683886): slit homolog 3 protein [K06850]
Robo3 (114684014): roundabout homolog 3 isoform X1 [K06755]
Pik3cd (114684032): LOW QUALITY PROTEIN: phosphatidylinositol 4,5-bisphosphate 3-kinase catalytic subunit delta isoform [K00922; EC 2.7.1.153]
Efna2 (114684134): ephrin-A2 [K05462]
Enah (114684426): protein enabled homolog isoform X1 [K05746]
Nfatc2 (114684433): nuclear factor of activated T-cells, cytoplasmic 2 isoform X1 [K17332]
Pak4 (114684638): serine/threonine-protein kinase PAK 4 [K05734; EC 2.7.11.1]
Ephb3 (114684666): ephrin type-B receptor 3 isoform X1 [K05112; EC 2.7.10.1]
Sema6b (114685088): LOW QUALITY PROTEIN: semaphorin-6B [K06842]
114685127: GTPase HRas-like [K02833]
Bmpr2 (114685750): bone morphogenetic protein receptor type-2 [K04671; EC 2.7.11.30]
Ssh3 (114686001): protein phosphatase Slingshot homolog 3 isoform X1 [K05766; EC 3.1.3.16, 3.1.3.48]
Rhod (114686002): rho-related GTP-binding protein RhoD [K07530]
Ppp3r2 (114686570): calcineurin subunit B type 2 [K06268]
Ephb4 (114686780): ephrin type-B receptor 4 [K05113; EC 2.7.10.1]
Ssh1 (114686974): LOW QUALITY PROTEIN: protein phosphatase Slingshot homolog 1 [K05766; EC 3.1.3.16, 3.1.3.48]
Rras (114687180): ras-related protein R-Ras isoform X1 [K07829]
Sema3e (114687377): semaphorin-3E [K06840]
Sema3a (114687398): semaphorin-3A [K06840]
Sema3d (114687408): semaphorin-3D [K06840]
114688100: RYK receptor-like tyrosine kinase [K05128; EC 2.7.10.1]
114688488: GTPase HRas-like [K02833]
Pik3r2 (114688966): phosphatidylinositol 3-kinase regulatory subunit beta isoform X1 [K02649]
Unc5a (114689453): netrin receptor UNC5A isoform X4 [K07521]
Sema4d (114689485): semaphorin-4D isoform X1 [K06521]
Srgap3 (114689590): SLIT-ROBO Rho GTPase-activating protein 3 isoform X1 [K07526]
Raf1 (114689636): RAF proto-oncogene serine/threonine-protein kinase isoform X1 [K04366; EC 2.7.11.1]
Cxcl12 (114689656): stromal cell-derived factor 1 isoform X1 [K10031]
Shh (114689766): sonic hedgehog protein [K11988]
Dcc (114690209): netrin receptor DCC isoform X1 [K06765]
Sema7a (114690349): semaphorin-7A isoform X1 [K06529]
Prkca (114690439): protein kinase C alpha type [K02677; EC 2.7.11.13]
Sema4c (114690775): LOW QUALITY PROTEIN: semaphorin-4C [K06521]
Nck2 (114690832): cytoplasmic protein NCK2 [K19862]
Slit2 (114690889): slit homolog 2 protein isoform X1 [K06839]
Trpc1 (114690966): short transient receptor potential channel 1 isoform X1 [K04964]
Plxna4 (114691047): plexin-A4 [K06820]
Smo (114691077): smoothened homolog [K06226]
Lrrc4 (114691095): leucine-rich repeat-containing protein 4 [K16351]
Arhgef12 (114691150): rho guanine nucleotide exchange factor 12 isoform X1 [K07532]
114691309: cell division control protein 42 homolog [K04393]
Ssh2 (114691464): protein phosphatase Slingshot homolog 2 isoform X1 [K05766; EC 3.1.3.16, 3.1.3.48]
114692035: growth/differentiation factor 7 [K20013]
Plcg1 (114692579): 1-phosphatidylinositol 4,5-bisphosphate phosphodiesterase gamma-1 [K01116; EC 3.1.4.11]
Pard6b (114692673): partitioning defective 6 homolog beta [K06093]
Plxnb2 (114693021): plexin-B2 [K06821]
Ntn1 (114693142): netrin-1 [K06843]
Efnb3 (114693169): ephrin-B3 isoform X1 [K05463]
Srgap1 (114693290): SLIT-ROBO Rho GTPase-activating protein 1 isoform X2 [K07526]
Cfl2 (114693369): cofilin-2 [K05765]
114693493: GTPase HRas-like [K02833]
Ryk (114693532): LOW QUALITY PROTEIN: tyrosine-protein kinase RYK [K05128; EC 2.7.10.1]
Ephb1 (114693538): ephrin type-B receptor 1 [K05110; EC 2.7.10.1]
Nck1 (114693548): cytoplasmic protein NCK1 isoform X1 [K07365]
Pik3cb (114693559): phosphatidylinositol 4,5-bisphosphate 3-kinase catalytic subunit beta isoform [K00922; EC 2.7.1.153]
Hras (114693595): GTPase HRas isoform X1 [K02833]
Limk1 (114693645): LIM domain kinase 1 isoform X1 [K05743; EC 2.7.11.1]
Camk2b (114693978): calcium/calmodulin-dependent protein kinase type II subunit beta isoform X7 [K04515; EC 2.7.11.17]
Limk2 (114694032): LIM domain kinase 2 isoform X1 [K05744; EC 2.7.11.1]
Rac2 (114694231): ras-related C3 botulinum toxin substrate 2 [K07860]
Sema4f (114694429): semaphorin-4F [K06521]
Met (114694721): hepatocyte growth factor receptor isoform X1 [K05099; EC 2.7.10.1]
Sema6a (114694759): semaphorin-6A isoform X1 [K06842]
Pard6g (114694904): partitioning defective 6 homolog gamma [K06093]
Boc (114694967): brother of CDO isoform X1 [K20020]
Efnb2 (114695117): ephrin-B2 [K05463]
Pik3ca (114695335): phosphatidylinositol 4,5-bisphosphate 3-kinase catalytic subunit alpha isoform [K00922; EC 2.7.1.153]
Epha7 (114695415): ephrin type-A receptor 7 isoform X1 [K05108; EC 2.7.10.1]
Trpc4 (114695867): short transient receptor potential channel 4 isoform X1 [K04967]
Sema4b (114696180): semaphorin-4B isoform X1 [K06521]
Fes (114696193): tyrosine-protein kinase Fes/Fps isoform X3 [K07527; EC 2.7.10.2]
Efna5 (114696332): ephrin-A5 isoform X1 [K05462]
114696413: myosin regulatory light chain 12B [K12757]
114696416: myosin regulatory light polypeptide 9 isoform X1 [K12757]
114696553: GTPase HRas-like [K02833]
Dpysl5 (114696616): dihydropyrimidinase-related protein 5 [K07529]
Robo1 (114696818): LOW QUALITY PROTEIN: roundabout homolog 1 [K06753]
Robo2 (114696822): LOW QUALITY PROTEIN: roundabout homolog 2 [K06754]
Fyn (114696882): tyrosine-protein kinase Fyn isoform X1 [K05703; EC 2.7.10.2]
Cxcr4 (114696964): C-X-C chemokine receptor type 4 isoform X1 [K04189]
Cdc42 (114697206): cell division control protein 42 homolog isoform X1 [K04393]
Wnt4 (114697207): protein Wnt-4 [K00408]
Epha8 (114697209): ephrin type-A receptor 8 [K05109; EC 2.7.10.1]
Ephb2 (114697213): ephrin type-B receptor 2 isoform X1 [K05111; EC 2.7.10.1]
Plcg2 (114697457): 1-phosphatidylinositol 4,5-bisphosphate phosphodiesterase gamma-2 [K05859; EC 3.1.4.11]
Ngef (114697888): ephexin-1 isoform X1 [K07525]
Epha1 (114698013): LOW QUALITY PROTEIN: ephrin type-A receptor 1 [K05102; EC 2.7.10.1]
Ephb6 (114698022): LOW QUALITY PROTEIN: ephrin type-B receptor 6 [K05114; EC 2.7.10.1]
Srgap2 (114698058): SLIT-ROBO Rho GTPase-activating protein 2 isoform X1 [K07526]
Rock1 (114698172): rho-associated protein kinase 1 [K04514; EC 2.7.11.39]
Trpc5 (114698311): short transient receptor potential channel 5 [K04968]
Pak3 (114698321): serine/threonine-protein kinase PAK 3 isoform X1 [K05733; EC 2.7.11.1]
Nras (114698582): GTPase NRas [K07828]
Pak1 (114698679): serine/threonine-protein kinase PAK 1 [K04409; EC 2.7.11.1]
Ppp3cc (114698768): serine/threonine-protein phosphatase 2B catalytic subunit gamma isoform [K04348; EC 3.1.3.16]
114698806: serine/threonine-protein phosphatase 2B catalytic subunit [K04348; EC 3.1.3.16]
Rock2 (114698838): rho-associated protein kinase 2 isoform X1 [K17388; EC 2.7.11.39]
Lrrc4c (114698944): leucine-rich repeat-containing protein 4C [K07523]
Sema6d (114699615): semaphorin-6D isoform X1 [K06842]
Ntng1 (114699956): LOW QUALITY PROTEIN: netrin-G1 [K07522]
Gnai3 (114699988): guanine nucleotide-binding protein G(i) subunit alpha [K04630]
Epha6 (114700033): LOW QUALITY PROTEIN: ephrin type-A receptor 6 [K05107; EC 2.7.10.1]
Epha3 (114700042): ephrin type-A receptor 3 [K05104; EC 2.7.10.1]
Cdk5 (114700086): cyclin-dependent-like kinase 5 [K02090; EC 2.7.11.22]
Ppp3cb (114700198): serine/threonine-protein phosphatase 2B catalytic subunit beta isoform isoform X1 [K04348; EC 3.1.3.16]
Camk2g (114700207): calcium/calmodulin-dependent protein kinase type II subunit gamma isoform X1 [K04515; EC 2.7.11.17]
Ntn4 (114700565): netrin-4 isoform X1 [K06845]
Wnt5b (114700757): protein Wnt-5b [K00444]
Epha2 (114700875): ephrin type-A receptor 2 isoform X1 [K05103; EC 2.7.10.1]
114700910: transforming protein RhoA-like [K04513]
Ablim1 (114701049): actin-binding LIM protein 1 isoform X2 [K07520]
114701275: cell division control protein 42 homolog [K04393]
Gsk3b (114701479): glycogen synthase kinase-3 beta isoform X1 [K03083; EC 2.7.11.26]
Sema5a (114701844): LOW QUALITY PROTEIN: semaphorin-5A [K06841]
Ablim2 (114702054): actin-binding LIM protein 2 isoform X1 [K07520]
Wnt5a (114702120): protein Wnt-5a isoform X1 [K00444]
Plxna2 (114702382): LOW QUALITY PROTEIN: plexin-A2 [K06820]
114702682: dihydropyrimidinase-related protein 2 [K07528]
Ntng2 (114702766): netrin-G2 isoform X1 [K16359]
Efnb1 (114703169): ephrin-B1 [K05463]
Pak5 (114703664): serine/threonine-protein kinase PAK 5 isoform X1 [K05736; EC 2.7.11.1]
Abl1 (114703784): tyrosine-protein kinase ABL1 isoform X1 [K06619; EC 2.7.10.2]
Pik3r1 (114703850): phosphatidylinositol 3-kinase regulatory subunit alpha isoform X1 [K02649]
Mapk3 (114704332): mitogen-activated protein kinase 3 [K04371; EC 2.7.11.24]
Ptk2 (114704659): focal adhesion kinase 1 isoform X1 [K05725; EC 2.7.10.2]
Unc5b (114704740): netrin receptor UNC5B isoform X1 [K07521]
Sema5b (114704837): semaphorin-5B isoform X1 [K06841]
114704956: cofilin-1-like [K05765]
Plxnb1 (114705188): plexin-B1 [K06821]
Rhoa (114705216): transforming protein RhoA [K04513]
Sema3f (114705241): LOW QUALITY PROTEIN: semaphorin-3F [K06840]
Ppp3r1 (114705519): calcineurin subunit B type 1 isoform X2 [K06268]
Nrp1 (114705769): neuropilin-1 isoform X1 [K06724]
Pard3 (114705775): partitioning defective 3 homolog isoform X1 [K04237]
Itgb1 (114705780): integrin beta-1 isoform X1 [K05719]
Pak6 (114705916): serine/threonine-protein kinase PAK 6 [K05735; EC 2.7.11.1]
Plxnb3 (114706178): plexin-B3 isoform X1 [K06821]
L1cam (114706196): neural cell adhesion molecule L1 isoform X1 [K06550]
Plxna3 (114706204): plexin-A3 isoform X1 [K06820]
Epha4 (114706795): LOW QUALITY PROTEIN: ephrin type-A receptor 4 [K05105; EC 2.7.10.1]
Slit1 (114706889): slit homolog 1 protein [K06838]
Pik3r3 (114706924): phosphatidylinositol 3-kinase regulatory subunit gamma isoform X1 [K02649]
Trpc3 (114707171): short transient receptor potential channel 3 isoform X1 [K04966]
Lrig2 (114707239): leucine-rich repeats and immunoglobulin-like domains protein 2 isoform X1 [K24609]
Fzd3 (114707293): frizzled-3 isoform X1 [K02329]
Dpysl2 (114707312): dihydropyrimidinase-related protein 2 isoform X1 [K07528]
Camk2a (114707396): LOW QUALITY PROTEIN: calcium/calmodulin-dependent protein kinase type II subunit alpha [K04515; EC 2.7.11.17]
Ablim3 (114707401): actin-binding LIM protein 3 isoform X1 [K07520]
Rac1 (114707535): ras-related C3 botulinum toxin substrate 1 isoform X1 [K04392]
Efna4 (114707913): LOW QUALITY PROTEIN: ephrin-A4 [K05462]
Efna1 (114707937): ephrin-A1 isoform X1 [K05462]
Efna3 (114707941): ephrin-A3 isoform X1 [K05462]
Trpc6 (114707998): short transient receptor potential channel 6 isoform X1 [K04969]
Sema4g (114708117): semaphorin-4G [K06521]
Sema3g (114708190): semaphorin-3G isoform X1 [K06840]
Sema3c (114708222): semaphorin-3C [K06840]
Gnai1 (114708228): guanine nucleotide-binding protein G(i) subunit alpha-1 [K04630]
Prkcz (114708277): LOW QUALITY PROTEIN: protein kinase C zeta type [K18952; EC 2.7.11.13]
Ptch1 (114708424): protein patched homolog 1 isoform X1 [K06225]
Kras (114708477): GTPase KRas isoform X2 [K07827]
Unc5d (114708479): netrin receptor UNC5D isoform X1 [K07521]
Rnd1 (114708570): rho-related GTP-binding protein Rho6 [K07531]
Nfatc4 (114708726): nuclear factor of activated T-cells, cytoplasmic 4 [K17334]
Neo1 (114708914): neogenin isoform X1 [K06766]
Cfl1 (114709166): cofilin-1 [K05765]
Epha5 (114709384): ephrin type-A receptor 5 isoform X1 [K05106; EC 2.7.10.1]
Rgma (114709442): repulsive guidance molecule A [K23096]
Bmp7 (114709820): bone morphogenetic protein 7 [K16621]
Pak2 (114710030): serine/threonine-protein kinase PAK 2 [K04410; EC 2.7.11.1]
Rasa1 (114710510): ras GTPase-activating protein 1 [K04352]
114710523: mitogen-activated protein kinase 1-like [K04371; EC 2.7.11.24]
Gnai2 (114710969): guanine nucleotide-binding protein G(i) subunit alpha-2 [K04630]
Sema3b (114710973): semaphorin-3B isoform X1 [K06840]

Compounds on the reference map, across all species
Calcium cation

Related pathways
MAPK signaling pathway; Cytokine-cytokine receptor interaction; Wnt signaling pathway; Regulation of actin cytoskeleton
